One subsystem of EMBL GEMs Lentzea kentuckyensis NRRL B 24416, a genome-scale metabolic model of Lentzea kentuckyensis NRRL B 24416: 3 reactions and 6 genes.
The model file names no subsystems; reactions are grouped by the subsystem or pathway that their identifiers have in BiGG, VMH, KEGG or MetaCyc, so a group may be only a fragment of its pathway.

- Glycolate + O2 => Glyoxylate + Hydrogen peroxide in the cytosol. Glycolate oxidase (EC 1.1.3.15), encoded by WP_086661334.1 or WP_086667171.1 or WP_086667296.1.
- Glyoxylate + H2O + NAD+ => 2 H+ + NADH + Oxalate in the cytosol. Glyoxylate oxidase, encoded by WP_086660947.1 or WP_086665275.1.
- Glycine + H2O + O2 => Glyoxylate + Hydrogen peroxide + Ammonium in the cytosol. Glycine oxidase (EC 1.4.3.19, 1.4.3.3), encoded by WP_086665394.1.

Subsystem: Glyoxylate and dicarboxylate metabolism